Path2Models BMID000000141866: Glycine, serine and threonine metabolism
Organism: Pyrobaculum sp. 1860
17 reactions and 15 genes.
The model assigns no subsystems; reactions are grouped by the KEGG pathway of their KEGG reaction, so a group may be only a fragment of its pathway. Arrows are two-way because the pipeline did not curate directions.

1. 3-Phospho-D-glycerate:NAD+ 2-oxidoreductase (MNXR4184_i), EC 1.1.1.95
   H(+) + NADH(2-) + 3-phospho-hydroxypyruvate ⇌ 3-phospho-D-glycerate + NAD(+)  (intracellular)
   Genes: P186_RS06020

2. 2-Phospho-D-glycerate 2,3-phosphomutase (MNXR4195_i), EC 5.4.2.1, 5.4.2.4
   3-phospho-D-glycerate ⇌ 2-phospho-D-glycerate  (intracellular)
   Genes: P186_RS02700

3. L-Homoserine:NAD+ oxidoreductase (MNXR3044_i), EC 1.1.1.3
   H(+) + NADH(2-) + L-aspartate 4-semialdehyde ⇌ L-homoserine zwitterion + NAD(+)  (intracellular)
   Genes: P186_RS07775

4. ATP:L-homoserine O-phosphotransferase (MNXR3047_i), EC 2.7.1.39
   H(+) + O-phosphonato-L-homoserine(2-) + ADP ⇌ ATP + L-homoserine zwitterion  (intracellular)
   Genes: P186_RS03995

5. L-homoserine:NADP+ oxidoreductase (MNXR3045_i), EC 1.1.1.3
   H(+) + L-aspartate 4-semialdehyde + NADPH ⇌ L-homoserine zwitterion + NADP(+)  (intracellular)
   Genes: P186_RS07775

6. L-Aspartate-4-semialdehyde:NADP+ oxidoreductase (phosphorylating) (MNXR832_i), EC 1.2.1.11
   H(+) + 4-phosphonato-L-aspartic acid(2-) + NADPH ⇌ L-aspartate 4-semialdehyde + NADP(+) + phosphate  (intracellular)
   Genes: asd

7. dihydrolipoylprotein:NAD+ oxidoreductase (MNXR2572_i), EC 1.8.1.4
   H(+) + NADH(2-) + lipoylprotein ⇌ dihydrolipoylprotein + NAD(+)  (intracellular)
   Genes: lpdA

8. S-aminomethyldihydrolipoylprotein:(6S)-tetrahydrofolate aminomethyltransferase (ammonia-forming) (MNXR55550_i), EC 2.1.2.10
   NH4(+) + dihydrolipoylprotein + (6R)-5,10-methylenetetrahydrofolate ⇌ (6S)-5,6,7,8-tetrahydrofolate + S(8)-aminomethyldihydrolipoylprotein  (intracellular)
   Genes: glyA

9. 5,10-Methylenetetrahydrofolate:glycine hydroxymethyltransferase (MNXR2619_i), EC 2.1.2.1
   (6R)-5,10-methylenetetrahydrofolate + H2O + glycine ⇌ L-serine + (6S)-5,6,7,8-tetrahydrofolate  (intracellular)
   Genes: glyA

10. O-phospho-L-serine phosphohydrolase (MNXR4486_i), EC 3.1.3.2, 3.1.3.26, 3.1.3.3, 3.1.3.8
   H2O + O-phospho-L-serine ⇌ L-serine + phosphate  (intracellular)
   Genes: P186_RS01160

11. L-serine ammonia-lyase (MNXR4812_i), EC 4.2.1.13, 4.3.1.15, 4.3.1.17, 4.3.1.19
   NH4(+) + pyruvate ⇌ L-serine  (intracellular)
   Genes: ilvA

12. L-serine hydro-lyase [adding 1-C-(indol-3-yl)glycerol 3-phosphate; L-tryptophan and glyceraldehyde-3-phosphate-forming] (MNXR5139_i), EC 4.2.1.20
   H2O + D-glyceraldehyde 3-phosphate + L-tryptophan zwitterion ⇌ L-serine + (1S,2R)-1-C-(indol-3-yl)glycerol 3-phosphate(2-)  (intracellular)
   Genes: P186_RS04775 or P186_RS05305 or trpA

13. L-Serine:glyoxylate aminotransferase (MNXR5465_i), EC 2.6.1.45
   L-serine + glyoxylate ⇌ glycine + 3-hydroxypyruvate  (intracellular)
   Genes: glyA

14. ATP:L-aspartate 4-phosphotransferase (MNXR861_i), EC 2.7.2.4
   ATP + L-aspartate(1-) ⇌ 4-phosphonato-L-aspartic acid(2-) + ADP  (intracellular)
   Genes: P186_RS07680

15. L-threonine ammonia-lyase (2-oxobutanoate-forming) (MNXR5058_i), EC 4.3.1.19
   NH4(+) + 2-oxobutanoate ⇌ L-threonine zwitterion  (intracellular)
   Genes: ilvA

16. O-phospho-L-homoserine phosphate-lyase (adding water;L-threonine-forming) (MNXR5064_i), EC 4.2.3.1, 4.2.99.2
   O-phosphonato-L-homoserine(2-) + H2O ⇌ L-threonine zwitterion + phosphate  (intracellular)
   Genes: thrC

17. Trimethylaminoacetate:L-homosysteine S-methyltransferase (MNXR949_i), EC 2.1.1.5
   homocysteine zwitterion + betaine ⇌ N,N-dimethylglycine zwitterion + L-methionine zwitterion  (intracellular)
   Genes: P186_RS03905

Genes: P186_RS02700, P186_RS06020, P186_RS07680, P186_RS01160, glyA, ilvA, thrC, asd, P186_RS03995, P186_RS07775, lpdA, P186_RS04775, P186_RS05305, trpA, P186_RS03905